Organism: Rattus norvegicus (translated from human by orthology)
Evidence: text mining, prediction, high-throughput screens or automatic expansion of pathway diagrams; not curated as such by hand

Text-mined or predicted regulation:
- Transcription factors without a cited paper, each regulates transcription of [this gene product]: A0A8I5ZMQ8, Egr1, Esr1, Fos, Foxa1, Gata3, Prdm14, Tfap2c [PAZAR, DoRothEA confidence D]; A0A8I6AEB9, A6JL80, A6JXS1 [ReMap, DoRothEA confidence D]

Target: A6JJ58
Identifier: A6JJ58